Organism: Blautia faecicola. Proteins placed by automatic annotation (unreviewed entries).

Sub-pathway: L-homoserine from L-aspartate
Step 1 of 3: aspartate kinase (EC 2.7.2.4). Genes: ETP43_08810 (A0A4Q1RHZ7), ETP43_13530 (A0A4V1NS59)
  L-aspartate + ATP = 4-phospho-L-aspartate + ADP [RHEA:23776]
Step 3 of 3: homoserine dehydrogenase (EC 1.1.1.3). Genes: ETP43_06135 (A0A4Q1RGQ5), ETP43_13535 (A0A4Q1RK21)
  L-homoserine + NADP(+) = L-aspartate 4-semialdehyde + NADPH + H(+) [RHEA:15761]

Sub-pathway: O-acetyl-L-homoserine from L-homoserine
Step 1 of 1: homoserine O-acetyltransferase (EC 2.3.1.31). Genes: metA (ETP43_10910, A0A4Q1RIV9)
  L-homoserine + acetyl-CoA = O-acetyl-L-homoserine + CoA [RHEA:13701]

Pathway: L-methionine biosynthesis via de novo pathway (amino-acid biosynthesis) in Blautia faecicola.
